Purine nucleoside salvage in Naumovozyma dairenensis CBS 421

Class: Purine metabolism. Proteins placed by automatic annotation (unreviewed entries).

Member: purine-nucleoside phosphorylase (EC 2.4.2.1). Genes: NDAI0D00640 (NDAI_0D00640, G0W9B7)
  a purine D-ribonucleoside + phosphate = a purine nucleobase + alpha-D-ribose 1-phosphate [RHEA:19805]
